A KEGG organism pathway
Organism: Streptomyces chartreusis (Prokaryotes > Bacteria > Actinomycetota > Streptomyces)
Derived from the reference map by orthology, which does not show that the pathway is active here.

[Reactions]
L-Tryptophan => L-Formylkynurenine. L-Tryptophan + Oxygen <=> L-Formylkynurenine (R00678, EC 1.13.11.11). Catalysed by tryptophan 2,3-dioxygenase: CP983_20030.
3-Hydroxy-L-kynurenine => 3-Hydroxyanthranilate. 3-Hydroxy-L-kynurenine + H2O <=> 3-Hydroxyanthranilate + L-Alanine (R02668, EC 3.7.1.3). Catalysed by kynureninase: kynU (CP983_20025).
2-Aminomuconate semialdehyde => 2-Aminomuconate. 2-Aminomuconate semialdehyde + NAD+ + H2O <=> 2-Aminomuconate + H+ + NADH (R03889, EC 1.2.1.32). Catalysed by aminomuconate-semialdehyde/2-hydroxymuconate-6-semialdehyde dehydrogenase: CP983_05180.
L-Tryptophan => Indole. L-Tryptophan + H2O <=> Indole + Pyruvate + Ammonia (R00673, EC 4.1.99.1). Catalysed by tryptophanase: CP983_30385.
2-Aminophenol => 2-Aminophenoxazin-3-one. 4 2-Aminophenol + 3 Oxygen <=> 2 2-Aminophenoxazin-3-one + 6 H2O (R00074, EC 1.10.3.4). Catalysed by o-aminophenol oxidase: CP983_09795.
3-Hydroxyanthranilate => Cinnavalininate. 2 3-Hydroxyanthranilate + 4 Oxygen <=> Cinnavalininate + 2 Superoxide + 2 Hydrogen peroxide + 2 H+ (R02670, EC 1.11.1.21, 1.11.1.6). Catalysed by catalase: CP983_03780, CP983_08995, CP983_14665; catalase-peroxidase: katG (CP983_04095).
Indole-3-acetaldehyde => Indole-3-acetate. Indole-3-acetaldehyde + NAD+ + H2O <=> Indole-3-acetate + NADH + H+ (R02678, EC 1.2.1.3). Catalysed by aldehyde dehydrogenase (NAD+): CP983_34385, CP983_43155, CP983_00145, CP983_16150, CP983_19105, CP983_30480.
(Indol-3-yl)acetamide => Indole-3-acetate. (Indol-3-yl)acetamide + H2O <=> Indole-3-acetate + Ammonia (R03096, EC 3.5.1.4). Catalysed by amidase: CP983_04540, CP983_04930, CP983_17925.
3-Indoleacetonitrile => Indole-3-acetate. 3-Indoleacetonitrile + 2 H2O <=> Indole-3-acetate + Ammonia (R03093, EC 3.5.5.1). Catalysed by nitrilase: CP983_01905.
L-Formylkynurenine => Formylanthranilate. L-Formylkynurenine + H2O <=> Formylanthranilate + L-Alanine (R03936, EC 3.7.1.3). Catalysed by kynureninase: kynU.
L-Kynurenine => Anthranilate. L-Kynurenine + H2O <=> Anthranilate + L-Alanine (R00987, EC 3.7.1.3). Catalysed by kynureninase: kynU.
3-Hydroxykynurenamine => 4,8-Dihydroxyquinoline. 3-Hydroxykynurenamine + Oxygen <=> 4,8-Dihydroxyquinoline + Ammonia + Hydrogen peroxide (R04907, EC 1.4.3.4). Catalysed by monoamine oxidase: CP983_24105.
2-Oxoadipate => Glutaryl-CoA. 2-Oxoadipate + CoA + NAD+ <=> Glutaryl-CoA + CO2 + NADH + H+ (R01933, EC 1.2.1.-). Catalysed by dihydrolipoyl dehydrogenase: lpdA (CP983_38670), lpdA (CP983_31355).
Glutaryl-CoA => Crotonoyl-CoA. Glutaryl-CoA + Electron-transferring flavoprotein <=> Crotonoyl-CoA + Reduced electron-transferring flavoprotein + CO2 (R02488, EC 1.3.8.6). Catalysed by glutaryl-CoA dehydrogenase: CP983_34120.
Crotonoyl-CoA => (S)-3-Hydroxybutanoyl-CoA. (S)-3-Hydroxybutanoyl-CoA <=> Crotonoyl-CoA + H2O (R03026, EC 4.2.1.17). Catalysed by enoyl-CoA hydratase: CP983_13390; 3-hydroxyacyl-CoA dehydrogenase / enoyl-CoA hydratase / 3-hydroxybutyryl-CoA epimerase: CP983_06610.
(S)-3-Hydroxybutanoyl-CoA => Acetoacetyl-CoA. (S)-3-Hydroxybutanoyl-CoA + NAD+ <=> Acetoacetyl-CoA + NADH + H+ (R01975, EC 1.1.1.35). Catalysed by 3-hydroxyacyl-CoA dehydrogenase / enoyl-CoA hydratase / 3-hydroxybutyryl-CoA epimerase: CP983_06610.
Acetoacetyl-CoA => Acetyl-CoA. 2 Acetyl-CoA <=> CoA + Acetoacetyl-CoA (R00238, EC 2.3.1.9). Catalysed by acetyl-CoA C-acetyltransferase: CP983_32235, CP983_40490, CP983_06615, CP983_13760, CP983_18195, CP983_25765, CP983_30405.
5-Hydroxykynurenamine => 4,6-Dihydroxyquinoline. 5-Hydroxykynurenamine + H2O + Oxygen <=> 4,6-Dihydroxyquinoline + Ammonia + Hydrogen peroxide + H2O (R04908, EC 1.4.3.4). Catalysed by monoamine oxidase: CP983_24105.
Serotonin => 5-Hydroxyindoleacetaldehyde. Serotonin + H2O + Oxygen <=> 5-Hydroxyindoleacetaldehyde + Ammonia + Hydrogen peroxide (R02908, EC 1.4.3.4). Catalysed by monoamine oxidase: CP983_24105.
5-Hydroxyindoleacetaldehyde => 5-Hydroxyindoleacetate. 5-Hydroxyindoleacetaldehyde + NAD+ + H2O <=> 5-Hydroxyindoleacetate + H+ + NADH (R04903, EC 1.2.1.3). Catalysed by aldehyde dehydrogenase (NAD+): CP983_34385, CP983_43155, CP983_00145, CP983_16150, CP983_19105, CP983_30480.
Melatonin => 6-Hydroxymelatonin. Melatonin + [Reduced NADPH---hemoprotein reductase] + Oxygen <=> 6-Hydroxymelatonin + [Oxidized NADPH---hemoprotein reductase] + H2O (R03629, EC 1.14.14.1). Catalysed by cytochrome P450 / NADPH-cytochrome P450 reductase: CP983_03300.
Tryptamine => Indole-3-acetaldehyde. Tryptamine + H2O + Oxygen <=> Indole-3-acetaldehyde + Ammonia + Hydrogen peroxide (R02173, EC 1.4.3.4). Catalysed by monoamine oxidase: CP983_24105.

This pathway is Tryptophan metabolism - Streptomyces chartreusis.
KEGG pathway scha00380
Class: Metabolism > Amino acid metabolism
